Organism: Shewanella algae. Proteins placed by automatic annotation (unreviewed entries).

Member: phosphatidylglycerol--prolipoprotein diacylglyceryl transferase (EC 2.5.1.145). Genes: lgt (NCTC10738_02891, A0A380AKG1)
  L-cysteinyl-[prolipoprotein] + a 1,2-diacyl-sn-glycero-3-phospho-(1'-sn-glycerol) = an S-1,2-diacyl-sn-glyceryl-L-cysteinyl-[prolipoprotein] + sn-glycerol 1-phosphate + H(+) [RHEA:56712]

Pathway: lipoprotein biosynthesis (diacylglyceryl transfer) (protein modification) in Shewanella algae.
